Quorum sensing - Sphingopyxis indica
KEGG pathway sina02024
Organism: Sphingopyxis indica (Prokaryotes > Bacteria > Alphaproteobacteria > Sphingopyxis)
Genes are placed on KEGG's reference pathway by orthology. The organism may not use every step.
Only part of this genome's gene assignments is listed here.
Class: Cellular Processes > Cellular community - prokaryotes

Genes:
ribA (KNJ79_21550): GTP cyclohydrolase II [K01497; EC 3.5.4.25]
KNJ79_16490: 3-deoxy-7-phosphoheptulonate synthase class II [K01626; EC 2.5.1.54]
trpE (KNJ79_06955): anthranilate synthase component I [K01657; EC 4.1.3.27]
KNJ79_06950: aminodeoxychorismate/anthranilate synthase component II [K01658; EC 4.1.3.27]
KNJ79_00860: pectate lyase [K01728; EC 4.2.2.2]
KNJ79_03650: AMP-binding protein [K01897; EC 6.2.1.3]
KNJ79_12980: AMP-dependent synthetase/ligase [K01897; EC 6.2.1.3]
secA (KNJ79_12635): preprotein translocase subunit SecA [K03070; EC 7.4.2.8]
secB (KNJ79_18580): preprotein translocase subunit SecB [K03071]
secE (KNJ79_06145): preprotein translocase subunit SecE [K03073]
secG (KNJ79_08570): preprotein translocase subunit SecG [K03075]
secY (KNJ79_21685): preprotein translocase subunit SecY [K03076]
ffh (KNJ79_03385): signal recognition particle protein [K03106; EC 3.6.5.4]
ftsY (KNJ79_03365): fused signal recognition particle receptor [K03110]
yajC (KNJ79_07415): preprotein translocase subunit YajC [K03210]
yidC (KNJ79_18535): YidC/Oxa1 family membrane protein insertase [K03217]
hfq (KNJ79_10950): host factor-I protein [K03666]
trbL (KNJ79_00380): type IV secretion system protein TrbL [K07344]
trbL (KNJ79_06465): type IV secretion system protein TrbL [K07344]
trbL (KNJ79_19835): type IV secretion system protein TrbL [K07344]
trbL (KNJ79_20210): type IV secretion system protein TrbL [K07344]
trbL (KNJ79_20440): type IV secretion system protein TrbL [K07344]
trbL (KNJ79_20710): type IV secretion system protein TrbL [K07344]
trbL (KNJ79_21255): type IV secretion system protein TrbL [K07344]
trbL (KNJ79_22360): type IV secretion system protein TrbL [K07344]
KNJ79_19180: DMT family transporter [K09936]
KNJ79_06310: Crp/Fnr family transcriptional regulator [K10914]
ribD (KNJ79_18735): bifunctional diaminohydroxyphosphoribosylaminopyrimidine deaminase/5-amino-6-(5-phosphoribosylamino)uracil reductase RibD [K11752; EC 3.5.4.26, 1.1.1.193]
KNJ79_09170: efflux transporter outer membrane subunit [K18139]
KNJ79_19400: efflux transporter outer membrane subunit [K18139]
KNJ79_20155: efflux transporter outer membrane subunit [K18139]
trbB (KNJ79_00350): P-type conjugative transfer ATPase TrbB [K20527; EC 7.4.2.8]
trbB (KNJ79_06440): P-type conjugative transfer ATPase TrbB [K20527; EC 7.4.2.8]
trbB (KNJ79_19865): P-type conjugative transfer ATPase TrbB [K20527; EC 7.4.2.8]
trbB (KNJ79_20240): P-type conjugative transfer ATPase TrbB [K20527; EC 7.4.2.8]
trbB (KNJ79_20740): P-type conjugative transfer ATPase TrbB [K20527; EC 7.4.2.8]
trbB (KNJ79_21285): P-type conjugative transfer ATPase TrbB [K20527; EC 7.4.2.8]
trbB (KNJ79_22330): P-type conjugative transfer ATPase TrbB [K20527; EC 7.4.2.8]
KNJ79_00365: conjugal transfer protein TrbE [K20530; EC 7.4.2.8]
KNJ79_06455: conjugal transfer protein TrbE [K20530; EC 7.4.2.8]
KNJ79_19850: conjugal transfer protein TrbE [K20530; EC 7.4.2.8]
KNJ79_20225: conjugal transfer protein TrbE [K20530; EC 7.4.2.8]
KNJ79_20455: conjugal transfer protein TrbE [K20530; EC 7.4.2.8]
KNJ79_20725: conjugal transfer protein TrbE [K20530; EC 7.4.2.8]
KNJ79_21270: conjugal transfer protein TrbE [K20530; EC 7.4.2.8]
KNJ79_22345: conjugal transfer protein TrbE [K20530; EC 7.4.2.8]
trbG (KNJ79_00390): type IV secretion system protein TrbG [K20532]
trbG (KNJ79_06475): type IV secretion system protein TrbG [K20532]
trbG (KNJ79_19825): type IV secretion system protein TrbG [K20532]
trbG (KNJ79_20200): type IV secretion system protein TrbG [K20532]
trbG (KNJ79_20430): type IV secretion system protein TrbG [K20532]
trbG (KNJ79_20700): type IV secretion system protein TrbG [K20532]
trbG (KNJ79_21245): type IV secretion system protein TrbG [K20532]
trbG (KNJ79_22370): type IV secretion system protein TrbG [K20532]
